Pathway: Alanine, aspartate and glutamate metabolism - Sinomicrobium kalidii
KEGG pathway sinh00250
Organism: Sinomicrobium kalidii (Prokaryotes > Bacteria > Bacteroidota > Sinomicrobium)
Derived from the reference map by orthology, which does not show that the pathway is active here.
Only part of this genome's gene assignments is listed here.
Class: Metabolism > Amino acid metabolism

Reactions:
- L-Glutamate <=> Ammonia + 2-Oxoglutarate. L-Glutamate + NADP+ + H2O <=> 2-Oxoglutarate + Ammonia + NADPH + H+ (R00248, EC 1.4.1.13, 1.4.1.4). Catalysed by glutamate dehydrogenase (NADP+): gdhA (LS482_07785); glutamate synthase (NADPH) large chain: gltB (LS482_06410); glutamate synthase (NADPH) small chain: LS482_06405.
- L-Glutamine + 2-Oxoglutarate => L-Glutamate. 2 L-Glutamate + NADP+ <=> L-Glutamine + 2-Oxoglutarate + NADPH + H+ (R00114, EC 1.4.1.13). Catalysed by glutamate synthase (NADPH) large chain: gltB; glutamate synthase (NADPH) small chain: LS482_06405.
- L-Glutamate => L-Glutamine. ATP + L-Glutamate + Ammonia <=> ADP + Orthophosphate + L-Glutamine (R00253, EC 6.3.1.2). Catalysed by glutamine synthetase: LS482_16600, LS482_16605.
- L-Glutamine => Ammonia + L-Glutamate. L-Glutamine + H2O <=> L-Glutamate + Ammonia (R00256, EC 3.5.1.2, 6.3.5.5). Catalysed by glutaminase: LS482_21300; carbamoyl-phosphate synthase large subunit: carB (LS482_18065); carbamoyl-phosphate synthase small subunit: carA (LS482_12830).
- L-Glutamine => Carbamoyl phosphate. 2 ATP + L-Glutamine + HCO3- + H2O <=> 2 ADP + Orthophosphate + L-Glutamate + Carbamoyl phosphate (R00575, EC 6.3.5.5). Catalysed by carbamoyl-phosphate synthase large subunit: carB; carbamoyl-phosphate synthase small subunit: carA.
- (S)-1-Pyrroline-5-carboxylate <=> L-Glutamate. (S)-1-Pyrroline-5-carboxylate + NAD+ + 2 H2O <=> L-Glutamate + NADH + H+ (R00707, EC 1.2.1.88). Catalysed by 1-pyrroline-5-carboxylate dehydrogenase: pruA (LS482_01930).
- (S)-1-Pyrroline-5-carboxylate <=> L-Glutamate. (S)-1-Pyrroline-5-carboxylate + NADP+ + 2 H2O <=> L-Glutamate + NADPH + H+ (R00708, EC 1.2.1.88). Catalysed by 1-pyrroline-5-carboxylate dehydrogenase: pruA.
- L-Aspartate <=> Oxaloacetate. L-Aspartate + 2-Oxoglutarate <=> Oxaloacetate + L-Glutamate (R00355, EC 2.6.1.1). Catalysed by aspartate aminotransferase: LS482_12600, LS482_14815.
- L-Aspartate => Oxaloacetate. L-Aspartate + H2O + Oxygen <=> Oxaloacetate + Ammonia + Hydrogen peroxide (R00357, EC 1.4.3.16). Catalysed by L-aspartate oxidase: nadB (LS482_13045).
- L-Aspartate <=> L-Asparagine. ATP + L-Aspartate + L-Glutamine + H2O <=> AMP + Diphosphate + L-Asparagine + L-Glutamate (R00578, EC 6.3.5.4). Catalysed by asparagine synthase (glutamine-hydrolysing): asnB (LS482_14140).
- L-Aspartate => N6-(1,2-Dicarboxyethyl)-AMP. GTP + IMP + L-Aspartate <=> GDP + Orthophosphate + N6-(1,2-Dicarboxyethyl)-AMP (R01135, EC 6.3.4.4). Catalysed by adenylosuccinate synthase: LS482_00860.
- N6-(1,2-Dicarboxyethyl)-AMP => Fumarate. N6-(1,2-Dicarboxyethyl)-AMP <=> Fumarate + AMP (R01083, EC 4.3.2.2). Catalysed by adenylosuccinate lyase: purB (LS482_15920).
- L-Aspartate => N-(L-Arginino)succinate. ATP + L-Citrulline + L-Aspartate <=> AMP + Diphosphate + N-(L-Arginino)succinate (R01954, EC 6.3.4.5). Catalysed by argininosuccinate synthase: argG (LS482_16815).
- N-(L-Arginino)succinate => Fumarate. N-(L-Arginino)succinate <=> Fumarate + L-Arginine (R01086, EC 4.3.2.1). Catalysed by argininosuccinate lyase: argH (LS482_16770).
